MapMan bin: Lipid metabolism > sphingolipid biosynthesis > glycosylinositol phosphorylceramide (GIPC) biosynthesis
Species: Magnolia biondii
Database: MapMan bin assignment (PLAZA 5.0)
Identifier: 5.4.14
Parent bin: Lipid metabolism > sphingolipid biosynthesis
Child terms with annotated genes: Lipid metabolism > sphingolipid biosynthesis > glycosylinositol phosphorylceramide (GIPC) biosynthesis > inositol phosphorylceramide synthase (IPCS) (2); Lipid metabolism > sphingolipid biosynthesis > glycosylinositol phosphorylceramide (GIPC) biosynthesis > inositol phosphorylceramide glucuronosyltransferase (IPUT1) (2); Lipid metabolism > sphingolipid biosynthesis > glycosylinositol phosphorylceramide (GIPC) biosynthesis > GIPC mannosyltransferase (GMT1) (2); Lipid metabolism > sphingolipid biosynthesis > glycosylinositol phosphorylceramide (GIPC) biosynthesis > GIPC N-acetylglucosamine transferase (GINT1) (2)

Lipid metabolism > sphingolipid biosynthesis > glycosylinositol phosphorylceramide (GIPC) biosynthesis > inositol phosphorylceramide synthase (IPCS) (2):
MBI05_g10284_MAGBIO, MBI14_g28029_MAGBIO

Lipid metabolism > sphingolipid biosynthesis > glycosylinositol phosphorylceramide (GIPC) biosynthesis > inositol phosphorylceramide glucuronosyltransferase (IPUT1) (2):
- MBI07_g30495_MAGBIO
- MBI10_g37182_MAGBIO

Lipid metabolism > sphingolipid biosynthesis > glycosylinositol phosphorylceramide (GIPC) biosynthesis > GIPC mannosyltransferase (GMT1) (2):
- MBI04_g06627_MAGBIO
- MBI14_g09435_MAGBIO

Lipid metabolism > sphingolipid biosynthesis > glycosylinositol phosphorylceramide (GIPC) biosynthesis > GIPC N-acetylglucosamine transferase (GINT1) (2):
- MBI04_g34128_MAGBIO
- MBI01_g11032_MAGBIO
